Benzoxazinoid biosynthesis in Uncultured termite group 1 bacterium phylotype Rs-D17
Subsystem of Path2Models BMID000000140689, a genome-scale metabolic model of Uncultured termite group 1 bacterium phylotype Rs-D17. It holds 1 reaction and 3 genes.
The model assigns no subsystems; reactions are grouped by the KEGG pathway of their KEGG reaction, so a group may be only a fragment of its pathway. Arrows are two-way because the pipeline did not curate directions.

- indole + D-glyceraldehyde 3-phosphate ⇌ (1S,2R)-1-C-(indol-3-yl)glycerol 3-phosphate(2-) in the intracellular. (1S,2R)-1-C-(indol-3-yl)glycerol 3-phosphate D-glyceraldehyde-3-phosphate-lyase (EC 4.1.2.8, 4.2.1.20), encoded by TGRD_122 or MetaCyc_GJAD_132_MONOMER or MetaCyc_GJAD_133_MONOMER.